3,4-dihydroxybenzoate biosynthesis in Blastococcus mobilis

Class: Aromatic compound metabolism. Proteins placed by automatic annotation (unreviewed entries).

Sub-pathway: 3,4-dihydroxybenzoate from 3-dehydroquinate
Step 2 of 2: 3-dehydroshikimate dehydratase (EC 4.2.1.118). Genes: SAMN06272737_101121 (A0A238UQI0)
  3-dehydroshikimate = 3,4-dihydroxybenzoate + H2O [RHEA:24848]
